Organism: Streptomyces armeniacus. Proteins placed by automatic annotation (unreviewed entries).

Sub-pathway: CoA from (R)-pantothenate
Step 1 of 5: pantothenate kinase (EC 2.7.1.33). Genes: coaA (DVA86_04770, A0A345XKA3), coaX (DVA86_30295, A0A345XX79)
  (R)-pantothenate + ATP = (R)-4'-phosphopantothenate + ADP + H(+) [RHEA:16373]
Step 3 of 5: phosphopantothenoylcysteine decarboxylase (EC 4.1.1.36); phosphopantothenate--cysteine ligase (CTP) (EC 6.3.2.5). Genes: coaBC (DVA86_06835, A0A345XL91)
  N-[(R)-4-phosphopantothenoyl]-L-cysteine + H(+) = (R)-4'-phosphopantetheine + CO2 [RHEA:16793]
  (R)-4'-phosphopantothenate + L-cysteine + CTP = N-[(R)-4-phosphopantothenoyl]-L-cysteine + CMP + diphosphate + H(+) [RHEA:19397]
Step 4 of 5: pantetheine-phosphate adenylyltransferase (EC 2.7.7.3). Genes: coaD (DVA86_11590, A0A345XNH8)
  (R)-4'-phosphopantetheine + ATP + H(+) = 3'-dephospho-CoA + diphosphate [RHEA:19801]
Step 5 of 5: dephospho-CoA kinase (EC 2.7.1.24). Genes: coaE (DVA86_31670, A0A345Y1P1)
  3'-dephospho-CoA + ATP = ADP + CoA + H(+) [RHEA:18245]

Pathway: coenzyme A biosynthesis (cofactor biosynthesis) in Streptomyces armeniacus.
